A KEGG organism pathway
Organism: Methyloversatilis sp. RAC08 (Prokaryotes > Bacteria > Betaproteobacteria > Methyloversatilis)
The steps and any description are KEGG's general ones. This genome's genes are matched to them by orthology.

Reaction sequence 1:
1. D-Glucose 1-phosphate => dTDP-glucose. dTTP + D-Glucose 1-phosphate <=> Diphosphate + dTDP-glucose (R02328, EC 2.7.7.24). Catalysed by glucose-1-phosphate thymidylyltransferase: rfbA (BSY238_403).
2. dTDP-glucose => dTDP-4-oxo-6-deoxy-D-glucose. dTDP-glucose <=> dTDP-4-oxo-6-deoxy-D-glucose + H2O (R06513, EC 4.2.1.46). Catalysed by dTDP-glucose 4,6-dehydratase: rfbB (BSY238_405).
3. dTDP-4-oxo-6-deoxy-D-glucose <=> dTDP-4-dehydro-beta-L-rhamnose (R06514, EC 5.1.3.13). Catalysed by dTDP-4-dehydrorhamnose 3,5-epimerase: rfbC (BSY238_401).
4. dTDP-4-dehydro-beta-L-rhamnose => dTDP-L-rhamnose. dTDP-L-rhamnose + NADP+ <=> dTDP-4-dehydro-beta-L-rhamnose + NADPH + H+ (R02777, EC 1.1.1.133). Catalysed by dTDP-4-dehydrorhamnose reductase: rfbD (BSY238_404).

Further reactions:
D-Glucose 1-phosphate <=> D-Glucose 6-phosphate (R08639, EC 5.4.2.2). Catalysed by phosphomannomutase / phosphoglucomutase: BSY238_3277.
1D-myo-Inositol 3-phosphate => myo-Inositol. 1D-myo-Inositol 3-phosphate + H2O <=> myo-Inositol + Orthophosphate (R01187, EC 3.1.3.25). Catalysed by myo-inositol-1(or 4)-monophosphatase: BSY238_1257, BSY238_282.

This pathway is Streptomycin biosynthesis - Methyloversatilis sp. RAC08.
KEGG pathway metr00521
Class: Metabolism > Biosynthesis of other secondary metabolites

Modules complete in this genome:
dTDP-L-Rha biosynthesis, Glc-1P => dTDP-L-Rha (M00793)
